KBase model GCF_000023945.1: Pyrimidine metabolism
Organism: Halorhabdus utahensis DSM 12940
33 reactions and 29 genes.
The model file names no subsystems; reactions are grouped by the subsystem or pathway that their identifiers have in BiGG, VMH, KEGG or MetaCyc, so a group may be only a fragment of its pathway.

reaction | equation | compartment | EC | gene rule | PMID
ATP:CMP phosphotransferase | ATP + CMP + H+ <-> ADP + CDP | cytosol | 2.7.4.14, 2.7.4.25 | cmk [HUTA_RS11365] | -
2'-Deoxycytidine diphosphate:oxidized-thioredoxin 2'-oxidoreductase | CDP + trdrd -> H2O + dCDP + trdox | cytosol | 1.17.4.1 | HUTA_RS11440 or HUTA_RS11445 | -
ATP:dCDP phosphotransferase | ATP + dCDP <-> ADP + dCTP | cytosol | 2.7.4.6 | ndk [HUTA_RS03690] | -
dCTP aminohydrolase | H2O + H+ + dCTP -> NH3 + dUTP | cytosol | 3.5.4.13 | dcd [HUTA_RS13295] and HUTA_RS03805 | -
ATP:dUDP phosphotransferase | ATP + dUDP <-> ADP + dUTP | cytosol | 2.7.4.6 | ndk [HUTA_RS03690] | -
dUTP nucleotidohydrolase | H2O + dUTP -> PPi + 2 H+ + dUMP | cytosol | 3.6.1.19, 3.6.1.23 | HUTA_RS08795 | -
2'-Deoxyuridine 5'-monophosphate phosphohydrolase | H2O + dUMP -> Phosphate + Deoxyuridine | cytosol | 3.1.3.5 | surE [HUTA_RS01320] | -
deoxyuridine:orthophosphate 2-deoxy-D-ribosyltransferase | Phosphate + Deoxyuridine <-> Uracil + deoxyribose-1-phosphate | cytosol | 2.4.2.1, 2.4.2.23, 2.4.2.3 | HUTA_RS04960 | -
uracil hydro-lyase (adding D-ribose 5-phosphate;pseudouridine-5'-phosphate-forming) | Uracil + ribose-5-phosphate -> H2O + Pseudouridine 5'-phosphate | cytosol | 3.2.-.-, 4.2.1.70 | truA [HUTA_RS09800] | -
UMP:diphosphate phospho-alpha-D-ribosyltransferase | Uracil + PRPP -> PPi + H+ + UMP | cytosol | 2.4.2.9 | upp [HUTA_RS07560] | -
ATP:UMP phosphotransferase | ATP + H+ + UMP -> ADP + UDP | cytosol | 2.7.4.14, 2.7.4.22, 2.7.4.4 | - | -
Uridine:phosphate alpha-D-ribosyltransferase | Phosphate + Uridine <-> Uracil + Ribose 1-phosphate | cytosol | 2.4.2.2, 2.4.2.3 | HUTA_RS06760 | -
5,10-Methylenetetrahydrofolate:dUMP C-methyltransferase | 5-10-Methylenetetrahydrofolate + dUMP -> dTMP + Dihydrofolate | cytosol | 2.1.1.45 | - | -
ATP:dTMP phosphotransferase | ATP + H+ + dTMP <-> ADP + dTDP | cytosol | 2.7.4.12, 2.7.4.13, 2.7.4.9 | tmk [HUTA_RS06325] | -
ATP:dTDP phosphotransferase | ATP + dTDP <-> ADP + TTP | cytosol | 2.7.4.6 | ndk [HUTA_RS03690] | -
ATP:dCMP phosphotransferase | ATP + H+ + dCMP <-> ADP + dCDP | cytosol | 2.7.4.14, 2.7.4.25 | cmk [HUTA_RS11365] | -
NADPH:oxidized-thioredoxin oxidoreductase | NADPH + H+ + trdox <-> NADP + trdrd | cytosol | 1.6.4.5, 1.8.1.9 | HUTA_RS10170 and HUTA_RS01735 and HUTA_RS06105 and HUTA_RS04090 and HUTA_RS07665 and HUTA_RS10725 and HUTA_RS05010 | -
2'-Deoxyuridine 5'-triphosphate:oxydized-thioredoxin 2'-oxidoreductase | CTP + trdrd -> H2O + dCTP + trdox | cytosol | 1.17.4.2 | HUTA_RS07805 | -
2'-Deoxyuridine 5'-triphosphate:oxydized-thioredoxin 2'-oxidoreductase | UTP + trdrd -> H2O + dUTP + trdox | cytosol | 1.17.4.2 | HUTA_RS07805 | -
2'-Deoxyuridine 5'-diphosphate:oxidized-thioredoxin 2'-oxidoreductase | UDP + trdrd -> H2O + dUDP + trdox | cytosol | 1.17.4.1 | HUTA_RS11440 or HUTA_RS11445 | -
ATP:CDP phosphotransferase | ATP + CDP <-> ADP + CTP | cytosol | 2.7.4.6 | ndk [HUTA_RS03690] | -
UTP:ammonia ligase(ADP-forming) | ATP + NH3 + UTP <-> ADP + Phosphate + CTP + 2 H+ | cytosol | 6.3.4.2 | pyrG [HUTA_RS02105] | -
CTP aminohydrolase | H2O + CTP + H+ -> NH3 + UTP | cytosol | 3.5.4.13 | dcd [HUTA_RS13295] and HUTA_RS03805 | -
UTP:L-glutamine amido-ligase (ADP-forming) | H2O + ATP + L-Glutamine + UTP -> ADP + Phosphate + L-Glutamate + CTP + 2 H+ | cytosol | 6.3.4.2 | pyrG [HUTA_RS02105] | -
ATP:UDP phosphotransferase | ATP + UDP <-> ADP + UTP | cytosol | 2.7.4.6 | ndk [HUTA_RS03690] | -
Orotidine-5'-phosphate:diphosphate phospho-alpha-D-ribosyl-transferase | PRPP + Orotate -> PPi + H+ + Orotidylic acid | cytosol | 2.4.2.10 | pyrE [HUTA_RS08705] | -
orotidine-5'-phosphate carboxy-lyase (UMP-forming) | H+ + Orotidylic acid -> CO2 + UMP | cytosol | 4.1.1.23 | pyrF [HUTA_RS04520] | -
ITP:cytidine 5'-phosphotransferase | ITP + Cytidine <-> CMP + H+ + IDP | cytosol | 2.7.1.48 | cmk [HUTA_RS11365] | -
hydrogen-carbonate:L-glutamine amido-ligase (ADP-forming, carbamate-phosphorylating) | H2O + 2 ATP + L-Glutamine + H2CO3 -> 2 ADP + Phosphate + L-Glutamate + 2 H+ + Carbamoylphosphate | cytosol | 6.3.5.5 | carA [HUTA_RS02055] and carB [HUTA_RS00345] | -
Carbamoyl-phosphate:L-aspartate carbamoyltransferase | L-Aspartate + Carbamoylphosphate -> Phosphate + H+ + N-Carbamoyl-L-aspartate | cytosol | 2.1.3.2 | pyrB [HUTA_RS02565] or pyrI [HUTA_RS02570] | -
(S)-Dihydroorotate amidohydrolase | H+ + N-Carbamoyl-L-aspartate -> H2O + S-Dihydroorotate | cytosol | 3.5.2.3 | - | -
Deoxycytidine aminohydrolase | H2O + H+ + Deoxycytidine -> NH3 + Deoxyuridine | cytosol | 3.5.4.14, 3.5.4.5 | cdd [HUTA_RS06765] | -
Cytidine aminohydrolase | H2O + H+ + Cytidine -> NH3 + Uridine | cytosol | 3.5.4.5 | cdd [HUTA_RS06765] | -